Target: Grik5
Organism: Mus musculus (translated from human by orthology)
Identifier: Q61626
Protein name: Glutamate receptor ionotropic, kainate 5

Regulation collected from pathway and interaction resources:
1. Transcription factors without a cited paper, each regulates transcription of Grik5: E2f1 [PAZAR, RegNetwork, TRED, DoRothEA confidence A]
2. Binding partners, no direction known: Golm1 [HPRD, SPIKE; PMID 16169070]; Gpaa1 [HPRD, SPIKE; PMID 16169070]; Grik2 [BioGRID, HPRD; PMID 15583001, 8288598, 9466455]; Lrsam1 [HPRD, SPIKE; PMID 16169070, 16713569]